L-isoleucine biosynthesis in Microlunatus kandeliicorticis

Class: Amino-acid biosynthesis. Proteins placed by automatic annotation (unreviewed entries).

Sub-pathway: 2-oxobutanoate from L-threonine
Step 1 of 1: threonine ammonia-lyase (EC 4.3.1.19). Genes: ilvA (FHX74_001450, A0A7W3P5G7)
  L-threonine = 2-oxobutanoate + NH4(+) [RHEA:22108]

Sub-pathway: 2-oxobutanoate from pyruvate
Step 1 of 3: (R)-citramalate synthase (EC 2.3.3.21). Genes: FHX74_003107 (A0A7W3IUE3)
  pyruvate + acetyl-CoA + H2O = (3R)-citramalate + CoA + H(+) [RHEA:19045]

Sub-pathway: L-isoleucine from 2-oxobutanoate
Step 1 of 4: acetolactate synthase (EC 2.2.1.6). Genes: FHX74_003117 (A0A7W3P6W4), FHX74_003116 (A0A7W3P705)
  2 pyruvate + H(+) = (2S)-2-acetolactate + CO2 [RHEA:25249]
Step 2 of 4: ketol-acid reductoisomerase (NADP(+)) (EC 1.1.1.86); ketol-acid reductoisomerase [NAD(P)(+)] (EC 1.1.1.383). Genes: ilvC (FHX74_003115, A0A7W3P6Z2)
  (2R)-2,3-dihydroxy-3-methylbutanoate + NADP(+) = (2S)-2-acetolactate + NADPH + H(+) [RHEA:22068]
  (2R,3R)-2,3-dihydroxy-3-methylpentanoate + NADP(+) = (S)-2-ethyl-2-hydroxy-3-oxobutanoate + NADPH + H(+) [RHEA:13493]
Step 3 of 4: dihydroxy-acid dehydratase (EC 4.2.1.9). Genes: ilvD (FHX74_002863, A0A7W3IU76)
  (2R,3R)-2,3-dihydroxy-3-methylpentanoate = (S)-3-methyl-2-oxopentanoate + H2O [RHEA:27694]
  (2R)-2,3-dihydroxy-3-methylbutanoate = 3-methyl-2-oxobutanoate + H2O [RHEA:24809]
Step 4 of 4: branched-chain-amino-acid transaminase (EC 2.6.1.42). Genes: FHX74_003110 (A0A7W3IUK8)
  L-valine + 2-oxoglutarate = 3-methyl-2-oxobutanoate + L-glutamate [RHEA:24813]
  L-leucine + 2-oxoglutarate = 4-methyl-2-oxopentanoate + L-glutamate [RHEA:18321]
  L-isoleucine + 2-oxoglutarate = (S)-3-methyl-2-oxopentanoate + L-glutamate [RHEA:24801]
